1032071.3 (emmamglass/PATHGENN): Valine, leucine and isoleucine degradation
Organism: Arcobacter thermotolerans D2610
11 reactions and 4 genes.
The model file names no subsystems; reactions are grouped by the subsystem or pathway that their identifiers have in BiGG, VMH, KEGG or MetaCyc, so a group may be only a fragment of its pathway.
Identifiers like wsu:WS1829 are KEGG genes, often of other species, which seem to stand in for this genome's matching genes.

1. Isovaleryl-Coa Dehydrogenase, EC 1.3.8.4, 1.3.99.10, 1.3.99.3
   Isovaleryl-CoA + FAD <=> Dimethylacryloyl-CoA + FADH2  (cytosol)
   Genes: wsu:WS1829

2. Methylmalonyl-Coa Epimerase, EC 5.1.99.1
   L-methylmalonyl-CoA <=> D-methylmalonyl-CoA  (cytosol)
   Genes: fsi:Flexsi_0136

3. Valine Transaminase, EC 2.6.1.42, 2.6.1.6
   2-Oxoglutarate + L-Valine <=> L-Glutamate + 3-Methyl-2-oxobutanoate  (cytosol)
   Genes: ask:EI285_00465

4. Isoleucine Transaminase, EC 2.6.1.42
   2-Oxoglutarate + L-Isoleucine <=> L-Glutamate + 3MOP  (cytosol)
   Genes: ask:EI285_00465

5. BRANCHED-CHAINAMINOTRANSFERLEU-RXN, EC 2.6.1.42, 2.6.1.6, 2.6.1.67
   2-Oxoglutarate + L-Leucine <=> L-Glutamate + 4MOP  (cytosol)
   Genes: ask:EI285_00465

6. 3-methyl-2-oxobutanoate dehydrogenase, 4-Methyl-2-oxopentanoate transforming, EC 1.2.4.4
   TPP + 4MOP + H+ <=> 3-Methyl-1-hydroxybutyl-TPP + CO2  (cytosol)
   Genes: nba:CUN60_05185

7. rxn07433, EC 1.2.4.4
   Lipoamide + 3-Methyl-1-hydroxybutyl-TPP <=> S-(3-Methylbutanoyl)-dihydrolipoamide-E + TPP + H+  (cytosol)
   Genes: nba:CUN60_05185

8. rxn07435, EC 1.2.4.4
   Lipoamide + 2-Methyl-1-hydroxybutyl-TPP <=> S-(2-Methylbutanoyl)-dihydrolipoamide-E + TPP + H+  (cytosol)
   Genes: nba:CUN60_05185

9. 3-methyl-2-oxobutanoate dehydrogenase, 3-Methyl-2-oxopentanoate transforming, EC 1.2.4.4
   3MOP + TPP + H+ <=> CO2 + 2-Methyl-1-hydroxybutyl-TPP  (cytosol)
   Genes: nba:CUN60_05185

10. 3-methyl-2-oxobutanoate dehydrogenase, 2-Methyl-1-hydroxypropyl-ThPP transforming, EC 1.2.4.4
   2-Methyl-1-hydroxypropyl-TPP + Lipoamide <=> TPP + S-(2-Methylpropionyl)-dihydrolipoamide  (cytosol)
   Genes: nba:CUN60_05185

11. 3-methyl-2-oxobutanoate dehydrogenase, EC 1.2.4.4
   TPP + H+ + 3-Methyl-2-oxobutanoate <=> CO2 + 2-Methyl-1-hydroxypropyl-TPP  (cytosol)
   Genes: nba:CUN60_05185